EMBL GEMs Idiomarina atlantica MCCC 1A10513: Pyruvate metabolism
Organism: Idiomarina atlantica MCCC 1A10513
5 reactions and 7 genes.
The model file names no subsystems; reactions are grouped by the subsystem or pathway that their identifiers have in BiGG, VMH, KEGG or MetaCyc, so a group may be only a fragment of its pathway.

1. Acetyl-CoA synthetase, EC 6.2.1.1
   Acetate + ATP + Coenzyme A => Acetyl-CoA + AMP + Diphosphate  (cytosol)
   Genes: WP_034728991.1 or WP_034733323.1

2. Alcohol dehydrogenase (ethanol), EC 1.1.1.71
   Ethanol + Nicotinamide adenine dinucleotide <=> Acetaldehyde + H+ + Nicotinamide adenine dinucleotide - reduced  (cytosol)
   Genes: WP_034731898.1 or WP_034733364.1

3. Lactate racemase, EC 5.1.2.1
   L-Lactate <=> D-Lactate  (cytosol)

4. Sodium transport out via ABC system, EC 3.6.3.15, 3.6.3.7
   ATP [cytosol] + H2O [cytosol] + Sodium [cytosol] => ADP [cytosol] + H+ [cytosol] + Phosphate [cytosol] + Sodium [extracellular space]
   Genes: WP_034731454.1 and WP_034731456.1

5. Oxaloacetate decarboxylase, EC 4.1.1.3
   H+ + Oxaloacetate => CO2 + Pyruvate  (cytosol)
   Genes: WP_034729762.1

Genes: WP_034728991.1, WP_034733323.1, WP_034731898.1, WP_034733364.1, WP_034731454.1, WP_034731456.1, WP_034729762.1